Pathway: mRNA surveillance pathway - Diospyros lotus (date-plum)
KEGG pathway dlt03015
Organism: Diospyros lotus (date-plum) (Eukaryotes > Plants > Eudicots > Ebony family)
Genes are placed on KEGG's reference pathway by orthology. The organism may not use every step.
Only part of this genome's gene assignments is listed here.
Class: Genetic Information Processing > Translation

The mRNA surveillance pathway is a quality control mechanism that detects and degrades abnormal mRNAs. These pathways include nonsense-mediated mRNA decay (NMD), nonstop mRNA decay (NSD), and no-go decay (NGD). NMD is a mechanism that eliminates mRNAs containing premature translation-termination codons (PTCs). In vertebrates, PTCs trigger efficient NMD when located upstream of an exon junction complex (EJC). Upf3, together with Upf1 and Upf2, may signal the presence of the PTC to the 5'end of the transcript, resulting in decapping and rapid exonucleolytic digestion of the mRNA. In the NSD pathway, which targets mRNAs lacking termination codons, the ribosome is believed to translate through the 3' untranslated region and stall at the end of the poly(A) tail. NSD involves an eRF3-like protein, Ski7p, which is hypothesized to bind the empty A site of the ribosome and recruit the exosome to degrade the mRNA from the 3' end. NGD targets mRNAs with stalls in translation elongation for endonucleolytic cleavage in a process involving the Dom34 and Hbs1 proteins.

Interactions and regulation (reference wiring, genes placed by orthology):
Key: -> activation, -| inhibition, => induced expression, =| repressed expression, --- binding, -+- dissociation, ..> indirect effect, -/- lost interaction, ... state change.
127791870 [NCBP1] --- 127809394 [NCBP2]; 127814289 [UPF1]
127802028 [NUDT21] --- 127810439 [CPSF6_7]
the complex of 127812618 [CPSF2] + 127801002 [CPSF1] + 127802071 [CPSF4] --- the complex of 127795720 [PFS2] + 127794475 [SSU72]
127808772 [SYMPK] --- the complex of 127793194 [CSTF1] + 127799343 [CSTF2] + 127801033 [CSTF3]
127808300 [ETF1] --- the complex of 127814289 [UPF1] + 127809163 [UPF2] + 127802361 [UPF3]/127810111 [UPF3]
127792986 [SMG1] --- 127788583 [PPP2C] group (127788583 [PPP2C], 127794939 [PPP2R2], 127788754 [PPP2R5], 127790760 [PPP2R5], 127801453 [PPP2R5])
127792986 [SMG1] -> 127814289 [UPF1] (phosphorylation, binding/association)

Genes:
127808300: eukaryotic peptide chain release factor subunit 1-3-like [K03265]
127794939: serine/threonine protein phosphatase 2A 55 kDa regulatory subunit B beta isoform-like isoform X1 [K04354]
127788583: serine/threonine-protein phosphatase PP2A catalytic subunit [K04382; EC 3.1.3.16]
127808772: uncharacterized protein LOC127808772 isoform X1 [K06100]
127792986: serine/threonine-protein kinase SMG1 [K08873; EC 2.7.11.1]
127788754: serine/threonine protein phosphatase 2A 57 kDa regulatory subunit B' beta isoform-like [K11584]
127790760: serine/threonine protein phosphatase 2A 57 kDa regulatory subunit B' beta isoform-like isoform X1 [K11584]
127801453: serine/threonine protein phosphatase 2A 57 kDa regulatory subunit B' kappa isoform-like [K11584]
127790589: ATP-dependent RNA helicase UAP56/SUB2 [K12812; EC 5.6.2.7]
127803511: ATP-dependent RNA helicase UAP56/SUB2 [K12812; EC 5.6.2.7]
127813146: ATP-dependent RNA helicase UAP56/SUB2 [K12812; EC 5.6.2.7]
127813002: apoptotic chromatin condensation inducer in the nucleus [K12875]
127798077: RNA-binding protein 8A [K12876]
127813691: RNA-binding protein 8A [K12876]
127789671: protein mago nashi [K12877]
127788514: THO complex subunit 4 [K12881]
127797198: THO complex subunit 4 [K12881]
127803531: THO complex subunit 4 [K12881]
127804343: THO complex subunit 4 [K12881]
127808705: THO complex subunit 4 [K12881]
127791870: nuclear cap-binding protein subunit 1 [K12882]
127809394: nuclear cap-binding protein subunit 2 [K12883]
127810540: ATP-dependent RNA helicase [K13025; EC 5.6.2.7]
127796349: RNA-binding protein FUS [K13098]
127810539: pinin [K13114]
127808031: serine/arginine repetitive matrix protein 1 [K13171]
127788268: uncharacterized protein LOC127788268 [K13917; EC 2.7.7.50, 3.6.1.74]
127790300: uncharacterized protein LOC127790300 [K13917; EC 2.7.7.50, 3.6.1.74]
127792779: partner of Y14 and mago [K14294]
127802582: histone deacetylase complex subunit SAP18 [K14324]
127811481: RNA-binding protein with serine-rich domain 1 [K14325]
127814289: regulator of nonsense transcripts 1 [K14326; EC 5.6.2.5, 5.6.2.3]
127809163: regulator of nonsense transcripts 2 [K14327]
127802361: regulator of nonsense transcripts 3 [K14328]
127810111: regulator of nonsense transcripts 3 [K14328]
127802028: pre-mRNA cleavage factor Im 25 kDa subunit 2 [K14397]
127810439: uncharacterized protein LOC127810439 [K14398]
127790246: polyadenylation and cleavage factor homolog 4 [K14400]
127801002: cleavage and polyadenylation specificity factor subunit 1 [K14401]
127812618: cleavage and polyadenylation specificity factor subunit 2 [K14402]
127802071: uncharacterized protein LOC127802071 isoform X1 [K14404]
127793194: cleavage stimulation factor subunit 1 [K14406]
127799343: cleavage stimulation factor subunit 2 [K14407]
127801033: cleavage stimulation factor subunit 3 [K14408]
127807953: heterogeneous nuclear ribonucleoprotein 1-like [K14411]
127810404: heterogeneous nuclear ribonucleoprotein 1 [K14411]
127811983: heterogeneous nuclear ribonucleoprotein 1-like isoform X1 [K14411]
127812900: elongation factor 1 alpha-like protein [K14416]
127795720: polyadenylation factor subunit 2 [K15542]
127794475: RNA polymerase II subunit A C-terminal domain phosphatase SSU72 [K15544; EC 3.1.3.16]
127790755: ATP-dependent RNA helicase DDX19/DBP5 [K18655; EC 5.6.2.7]
127810649: nucleoporin GLE1 [K18723]
